Nutrient uptake > nitrogen assimilation > nitrate assimilation > nitrate reductase
Pisum sativum, MapMan bin assignment (PLAZA 5.0)

Identifier: 25.1.3.1
Parent bin: Nutrient uptake > nitrogen assimilation > nitrate assimilation

Genes assigned to this bin (2):
- Psat2g077040
- Psat5g134440
